Pathway: Xylene degradation - Variovorax paradoxus B4
KEGG pathway vpd00622
Organism: Variovorax paradoxus B4 (Prokaryotes > Bacteria > Betaproteobacteria > Variovorax)
Derived from the reference map by orthology, which does not show that the pathway is active here.
Class: Metabolism > Xenobiotics biodegradation and metabolism

## Reactions
- 2,3-Dihydroxy-p-cumate => 2-Hydroxy-3-carboxy-6-oxo-7-methylocta-2,4-dienoate. 2,3-Dihydroxy-p-cumate + Oxygen <=> 2-Hydroxy-3-carboxy-6-oxo-7-methylocta-2,4-dienoate (R05248, EC 1.13.11.-). Catalysed by 2,3-dihydroxy-p-cumate/2,3-dihydroxybenzoate 3,4-dioxygenase: cmtC (VAPA_1c22790).
- 2-Hydroxy-3-carboxy-6-oxo-7-methylocta-2,4-dienoate => 2-Hydroxy-6-oxo-7-methylocta-2,4-dienoate. 2-Hydroxy-3-carboxy-6-oxo-7-methylocta-2,4-dienoate <=> 2-Hydroxy-6-oxo-7-methylocta-2,4-dienoate + CO2 (R05377, EC 4.1.1.-). Catalysed by HCOMODA/2-hydroxy-3-carboxy-muconic semialdehyde decarboxylase: cmtD (VAPA_1c22800).
- 2-Hydroxy-2,4-pentadienoate => 4-Hydroxy-2-oxopentanoate. 2-Hydroxy-2,4-pentadienoate + H2O <=> 4-Hydroxy-2-oxopentanoate (R02601, EC 4.2.1.80). Catalysed by 2-keto-4-pentenoate hydratase: VAPA_1c22820.
- 4-Hydroxy-2-oxopentanoate => Pyruvate + Acetaldehyde. Acetaldehyde + Pyruvate <=> 4-Hydroxy-2-oxopentanoate (R00750, EC 4.1.3.39). Catalysed by 4-hydroxy 2-oxovalerate aldolase: VAPA_1c22860.
- Acetaldehyde <=> Acetyl-CoA. Acetaldehyde + CoA + NAD+ <=> Acetyl-CoA + NADH + H+ (R00228, EC 1.2.1.10). Catalysed by acetaldehyde dehydrogenase: VAPA_1c22850.
- 2-Hydroxy-5-methyl-cis,cis-muconic semialdehyde => 2-Hydroxy-5-methyl-cis,cis-muconate. 2-Hydroxy-5-methyl-cis,cis-muconic semialdehyde + NAD+ + H2O <=> 2-Hydroxy-5-methyl-cis,cis-muconate + NADH + H+ (R05353, EC 1.2.1.85). Catalysed by aminomuconate-semialdehyde/2-hydroxymuconate-6-semialdehyde dehydrogenase: VAPA_1c22810.
- 2-Hydroxy-5-methyl-cis,cis-muconate <=> 2-Oxo-5-methyl-cis-muconate (R05389, EC 5.3.2.6). Catalysed by 4-oxalocrotonate tautomerase: VAPA_1c06840, VAPA_1c22840, VAPA_1c45310.
- 2-Oxo-5-methyl-cis-muconate => 2-Hydroxy-cis-hex-2,4-dienoate. 2-Oxo-5-methyl-cis-muconate <=> 2-Hydroxy-cis-hex-2,4-dienoate + CO2 (R05374, EC 4.1.1.77). Catalysed by 2-oxo-3-hexenedioate decarboxylase: VAPA_1c22830.
